D-alanine biosynthesis in Mycolicibacterium psychrotolerans

Class: Amino-acid biosynthesis. Proteins placed by automatic annotation (unreviewed entries).

Sub-pathway: D-alanine from L-alanine
Step 1 of 1: alanine racemase (EC 5.1.1.1). Genes: alr (MPSYJ_52510, A0A7I7MJ05)
  L-alanine = D-alanine [RHEA:20249]
